Ribosome 30S subunit in Draconibacterium orientale FH5T

Genome GCF_000626635.1 (Bacteroidota); 21 of 21 orthologous groups present.

- RpsA, Ribosomal protein S1 (COG0539): FH5T_RS15850 (WP_038560956.1, 644 aa)
- RpsB, Ribosomal protein S2 (COG0052): FH5T_RS04760 (WP_038556343.1, 255 aa)
- RpsC, Ribosomal protein S3 (COG0092): FH5T_RS12170 (WP_038559008.1, 238 aa)
- RpsD, Ribosomal protein S4 or related protein (COG0522): FH5T_RS12260 (WP_038559074.1, 202 aa)
- RpsE, Ribosomal protein S5 (COG0098): FH5T_RS12225 (WP_038559055.1, 171 aa)
- RpsF, Ribosomal protein S6 (COG0360): FH5T_RS17225 (WP_139177976.1, 118 aa)
- RpsG, Ribosomal protein S7 (COG0049): FH5T_RS12125 (WP_038558982.1, 158 aa)
- RpsH, Ribosomal protein S8 (COG0096): FH5T_RS12210 (WP_038559042.1, 135 aa)
- RpsI, Ribosomal protein S9 (COG0103): FH5T_RS04765 (WP_038556345.1, 128 aa)
- RpsJ, Ribosomal protein S10 (COG0051): FH5T_RS12135 (WP_038558987.1, 101 aa)
- RpsK, Ribosomal protein S11 (COG0100): FH5T_RS12255 (WP_038559072.1, 129 aa)
- RpsL, Ribosomal protein S12 (COG0048): FH5T_RS12120 (WP_038558978.1, 124 aa)
- RpsM, Ribosomal protein S13 (COG0099): FH5T_RS12250 (WP_038559069.1, 125 aa)
- RpsN, Ribosomal protein S14 (COG0199): FH5T_RS12205 (WP_038559037.1, 89 aa)
- RpsO, Ribosomal protein S15P/S13E (COG0184): FH5T_RS04395 (WP_038556215.1, 89 aa)
- RpsP, Ribosomal protein S16 (COG0228): FH5T_RS10105 (WP_306453042.1, 241 aa)
- RpsQ, Ribosomal protein S17 (COG0186): FH5T_RS12185 (WP_038559018.1, 87 aa)
- RpsR, Ribosomal protein S18 (COG0238): FH5T_RS17220 (WP_038561673.1, 88 aa)
- RpsS, Ribosomal protein S19 (COG0185): FH5T_RS12160 (WP_038559002.1, 89 aa)
- RpsT, Ribosomal protein S20 (COG0268): FH5T_RS04680 (WP_038556318.1, 83 aa)
- RpsU, Ribosomal protein S21 (COG0828): FH5T_RS04070 (WP_038556031.1, 63 aa)
